# Cell cycle organisation > cytokinesis > preprophase microtubule organization > TON1-TRM-PP2A (TTP) preprophase band formation complex > component TON1

Organism: Actinidia chinensis
Source: MapMan bin assignment (PLAZA 5.0)

Genes assigned to this bin (2):
- Actinidia13840
- Actinidia29191

Identifier: 13.4.1.2.1
Parent bin: Cell cycle organisation > cytokinesis > preprophase microtubule organization > TON1-TRM-PP2A (TTP) preprophase band formation complex
